Aqcoe7G419500 targets
Aquilegia coerulea, PlantRegMap

Method: promoter scan with the factor's binding motif, no further support

Genes with the motif in their promoter (669):
Aqcoe6G008300, Aqcoe3G299900, Aqcoe3G231900, Aqcoe3G123400, Aqcoe1G222900, Aqcoe1G291500, Aqcoe3G108700, Aqcoe3G243100, Aqcoe1G360400, Aqcoe5G253000, Aqcoe2G195800, Aqcoe7G442100, Aqcoe4G140700, Aqcoe1G138300, Aqcoe4G208600, Aqcoe1G484700, Aqcoe2G355600, Aqcoe1G229300, Aqcoe3G141100, Aqcoe4G072600, Aqcoe2G102000, Aqcoe4G216900, Aqcoe5G159600, Aqcoe5G241200, Aqcoe5G248000,
Aqcoe6G088400, Aqcoe1G115800, Aqcoe2G290500, Aqcoe2G035200, Aqcoe4G147400, Aqcoe2G292300, Aqcoe5G105100, Aqcoe7G135400, Aqcoe7G272600, Aqcoe7G029300, Aqcoe4G001100, Aqcoe1G049600, Aqcoe7G109500, Aqcoe3G318200, Aqcoe5G329700, Aqcoe5G402900, Aqcoe7G216400, Aqcoe4G176800, Aqcoe7G263200, Aqcoe4G091900, Aqcoe6G259700, Aqcoe5G388100, Aqcoe7G367600, Aqcoe3G341800, Aqcoe6G183300,
Aqcoe5G355300, Aqcoe5G090800, Aqcoe7G323600, Aqcoe1G228700, Aqcoe2G046100, Aqcoe1G500100, Aqcoe2G313100, Aqcoe3G020100, Aqcoe3G119300, Aqcoe6G260300, Aqcoe3G002500, Aqcoe1G267800, Aqcoe1G363600, Aqcoe5G027400, Aqcoe5G000700, Aqcoe1G173100, Aqcoe1G251700, Aqcoe6G192400, Aqcoe2G360500, Aqcoe4G152800, Aqcoe4G295300, Aqcoe6G065200, Aqcoe2G064900, Aqcoe2G055600, Aqcoe5G296300,
Aqcoe7G019100, Aqcoe3G021500, Aqcoe7G196900, Aqcoe2G236700, Aqcoe5G002000, Aqcoe6G177100, Aqcoe6G194400, Aqcoe2G064300, Aqcoe6G298600, Aqcoe2G156500, Aqcoe6G033400, Aqcoe6G040600, Aqcoe2G293500, Aqcoe7G077400, Aqcoe6G232100, Aqcoe1G292400, Aqcoe3G058300, Aqcoe3G006100, Aqcoe7G121900, Aqcoe7G144900, Aqcoe4G202000, Aqcoe3G027300, Aqcoe5G000400, Aqcoe5G027600, Aqcoe4G023600,
Aqcoe3G140200, Aqcoe2G364200, Aqcoe6G183600, Aqcoe6G043100, Aqcoe5G192300, Aqcoe6G020500, Aqcoe4G152300, Aqcoe4G003800, Aqcoe5G242400, Aqcoe4G055100, Aqcoe3G006400, Aqcoe7G368600, Aqcoe0011s0002, Aqcoe1G174200, Aqcoe5G421700, Aqcoe1G357000, Aqcoe7G296300, Aqcoe3G301900, Aqcoe2G071400, Aqcoe1G122100, Aqcoe1G177200, Aqcoe3G021600, Aqcoe2G320900, Aqcoe0908s0001, Aqcoe3G065100,
Aqcoe7G442200, Aqcoe5G124600, Aqcoe1G204700, Aqcoe5G032100, Aqcoe7G317800, Aqcoe1G408600, Aqcoe6G148100, Aqcoe2G115500, Aqcoe3G433400, Aqcoe4G313900, Aqcoe7G431100, Aqcoe6G040300, Aqcoe3G188900, Aqcoe1G356800, Aqcoe7G151400, Aqcoe2G023200, Aqcoe3G258800, Aqcoe6G300100, Aqcoe1G151700, Aqcoe3G136000, Aqcoe5G076600, Aqcoe5G422500, Aqcoe5G356200, Aqcoe1G190700, Aqcoe4G125600,
Aqcoe7G012200, Aqcoe2G118300, Aqcoe4G011000, Aqcoe7G053700, Aqcoe2G010200, Aqcoe5G122200, Aqcoe4G229100, Aqcoe2G130700, Aqcoe7G254700, Aqcoe3G105400, Aqcoe2G173300, Aqcoe3G321600, Aqcoe5G186500, Aqcoe3G365400, Aqcoe5G400700, Aqcoe7G251700, Aqcoe1G011000, Aqcoe7G238900, Aqcoe1G002500, Aqcoe1G272000, Aqcoe2G431600, Aqcoe1G296400, Aqcoe3G277000, Aqcoe5G279800, Aqcoe4G087200,
Aqcoe7G313700, Aqcoe7G120300, Aqcoe5G054700, Aqcoe7G352900, Aqcoe6G113600, Aqcoe1G420000, Aqcoe2G144800, Aqcoe6G307300, Aqcoe4G033700, Aqcoe5G030900, Aqcoe5G055700, Aqcoe5G164900, Aqcoe5G475400, Aqcoe6G086500, Aqcoe7G138300, Aqcoe2G240500, Aqcoe3G130600, Aqcoe7G296500, Aqcoe7G154000, Aqcoe2G106000, Aqcoe3G237900, Aqcoe3G021300, Aqcoe7G343800, Aqcoe2G227500, Aqcoe7G035800,
Aqcoe6G252600, Aqcoe5G373100, Aqcoe6G095600, Aqcoe1G159000, Aqcoe3G379100, Aqcoe5G301000, Aqcoe4G040100, Aqcoe5G111000, Aqcoe2G113600, Aqcoe7G079100, Aqcoe7G316200, Aqcoe7G248800, Aqcoe6G056000, Aqcoe3G159900, Aqcoe5G042100, Aqcoe6G201200, Aqcoe1G003800, Aqcoe5G113500, Aqcoe2G363300, Aqcoe7G088600, Aqcoe7G007100, Aqcoe2G163500, Aqcoe2G342600, Aqcoe7G018000, Aqcoe4G219000,
Aqcoe6G015500, Aqcoe2G000200, Aqcoe1G025800, Aqcoe3G203700, Aqcoe1G064600, Aqcoe2G370600, Aqcoe7G247100, Aqcoe3G382400, Aqcoe3G327100, Aqcoe6G005700, Aqcoe3G194700, Aqcoe2G198100, Aqcoe7G215100, Aqcoe2G381800, Aqcoe4G031600, Aqcoe2G061300, Aqcoe1G055300, Aqcoe1G324000, Aqcoe4G159200, Aqcoe3G006300, Aqcoe5G310600, Aqcoe1G186500, Aqcoe2G211200, Aqcoe6G063400, Aqcoe1G300100,
Aqcoe5G162500, Aqcoe3G185700, Aqcoe5G298700, Aqcoe1G003700, Aqcoe3G412000, Aqcoe7G132900, Aqcoe5G146500, Aqcoe3G143500, Aqcoe7G010500, Aqcoe5G252800, Aqcoe7G365800, Aqcoe5G123300, Aqcoe7G299100, Aqcoe6G008400, Aqcoe6G064800, Aqcoe2G080400, Aqcoe4G183600, Aqcoe5G182400, Aqcoe7G388100, Aqcoe3G058400, Aqcoe1G503600, Aqcoe3G050300, Aqcoe2G318500, Aqcoe1G145300, Aqcoe1G081000,
Aqcoe5G210400, Aqcoe2G105300, Aqcoe4G084800, Aqcoe7G091500, Aqcoe7G120800, Aqcoe1G502800, Aqcoe7G156000, Aqcoe5G188100, Aqcoe5G404200, Aqcoe1G107300, Aqcoe1G323800, Aqcoe2G274400, Aqcoe3G006200, Aqcoe6G249400, Aqcoe1G184500, Aqcoe2G153800, Aqcoe1G363500, Aqcoe4G009900, Aqcoe6G136600, Aqcoe1G499100, Aqcoe0094s0001, Aqcoe1G084900, Aqcoe6G030800, Aqcoe2G002300, Aqcoe6G212200,
Aqcoe6G095500, Aqcoe3G008800, Aqcoe6G090300, Aqcoe2G324000, Aqcoe1G254200, Aqcoe5G002600, Aqcoe2G390800, Aqcoe5G048100, Aqcoe2G325300, Aqcoe1G496700, Aqcoe4G162900, Aqcoe0416s0002, Aqcoe3G239800, Aqcoe2G129000, Aqcoe2G065000, Aqcoe4G163000, Aqcoe5G177000, Aqcoe5G443100, Aqcoe2G364100, Aqcoe5G180900, Aqcoe1062s0001, Aqcoe2G180400, Aqcoe4G284100, Aqcoe1G315600, Aqcoe5G083900,
Aqcoe2G187300, Aqcoe5G295800, Aqcoe3G415400, Aqcoe7G180000, Aqcoe1G411600, Aqcoe1G013800, Aqcoe1G299600, Aqcoe7G050600, Aqcoe1G379700, Aqcoe4G219200, Aqcoe7G245200, Aqcoe6G194300, Aqcoe4G242700, Aqcoe4G231000, Aqcoe5G358400, Aqcoe7G248600, Aqcoe7G327800, Aqcoe6G283500, Aqcoe2G229400, Aqcoe6G301100, Aqcoe5G345000, Aqcoe4G138700, Aqcoe7G072100, Aqcoe3G284000, Aqcoe4G242900,
Aqcoe7G340200, Aqcoe5G470600, Aqcoe1G108200, Aqcoe6G285200, Aqcoe7G081100, Aqcoe6G102500, Aqcoe6G040500, Aqcoe4G242800, Aqcoe4G238500, Aqcoe3G391600, Aqcoe3G160300, Aqcoe7G246400, Aqcoe5G073000, Aqcoe1G067000, Aqcoe5G163600, Aqcoe4G038800, Aqcoe2G016200, Aqcoe2G128500, Aqcoe2G324800, Aqcoe5G431600, Aqcoe5G088300, Aqcoe6G272200, Aqcoe3G293000, Aqcoe6G030400, Aqcoe1G269800,
Aqcoe5G006000, Aqcoe1G149200, Aqcoe1G091400, Aqcoe5G182800, Aqcoe1G224900, Aqcoe6G307800, Aqcoe5G126100, Aqcoe1G451600, Aqcoe6G130400, Aqcoe4G121300, Aqcoe5G291600, Aqcoe1G062100, Aqcoe2G365500, Aqcoe2G338900, Aqcoe6G212300, Aqcoe5G471700, Aqcoe5G146700, Aqcoe1G370300, Aqcoe5G472000, Aqcoe5G089100, Aqcoe3G292500, Aqcoe6G193500, Aqcoe5G183700, Aqcoe7G059600, Aqcoe2G315500,
Aqcoe3G079800, Aqcoe4G032500, Aqcoe5G003800, Aqcoe2G404600, Aqcoe5G103600, Aqcoe5G076700, Aqcoe5G296400, Aqcoe6G115200, Aqcoe5G027500, Aqcoe2G091700, Aqcoe5G178700, Aqcoe4G144400, Aqcoe5G410700, Aqcoe3G273200, Aqcoe2G102100, Aqcoe4G040200, Aqcoe2G404700, Aqcoe3G162300, Aqcoe4G047500, Aqcoe2G191500, Aqcoe1G328600, Aqcoe4G184100, Aqcoe7G086600, Aqcoe4G055200, Aqcoe3G150000,
Aqcoe1G376500, Aqcoe6G006400, Aqcoe5G375500, Aqcoe5G470000, Aqcoe1G108400, Aqcoe1G474600, Aqcoe2G289300, Aqcoe1G085000, Aqcoe5G107300, Aqcoe3G337000, Aqcoe6G299300, Aqcoe2G117600, Aqcoe4G183900, Aqcoe2G034700, Aqcoe4G245200, Aqcoe6G107800, Aqcoe3G219300, Aqcoe5G294300, Aqcoe7G028800, Aqcoe3G239900, Aqcoe1G030700, Aqcoe6G094200, Aqcoe7G303400, Aqcoe2G184100, Aqcoe7G183600,
Aqcoe1G497800, Aqcoe5G009200, Aqcoe5G266000, Aqcoe5G026300, Aqcoe7G297800, Aqcoe7G001600, Aqcoe2G360700, Aqcoe3G061300, Aqcoe2G400000, Aqcoe5G324100, Aqcoe5G214100, Aqcoe1G077100, Aqcoe5G087100, Aqcoe7G317900, Aqcoe5G004000, Aqcoe3G271000, Aqcoe7G233800, Aqcoe0088s0003, Aqcoe4G185200, Aqcoe1G156100, Aqcoe2G385100, Aqcoe5G306600, Aqcoe7G289700, Aqcoe2G020800, Aqcoe7G054300,
Aqcoe2G414100, Aqcoe5G173000, Aqcoe1G342100, Aqcoe6G086600, Aqcoe1G474300, Aqcoe1G393600, Aqcoe3G144800, Aqcoe2G184900, Aqcoe3G193500, Aqcoe6G165000, Aqcoe1G070600, Aqcoe7G006100, Aqcoe1G002900, Aqcoe5G233600, Aqcoe1G423500, Aqcoe3G086200, Aqcoe4G262700, Aqcoe2G375700, Aqcoe1G378500, Aqcoe6G005600, Aqcoe3G313300, Aqcoe1G286000, Aqcoe6G251000, Aqcoe3G160400, Aqcoe1G253200,
Aqcoe3G026100, Aqcoe6G137000, Aqcoe3G332300, Aqcoe4G139100, Aqcoe3G322100, Aqcoe5G179100, Aqcoe5G151800, Aqcoe3G165300, Aqcoe5G126600, Aqcoe2G431500, Aqcoe1G280300, Aqcoe4G167500, Aqcoe4G304600, Aqcoe1G007800, Aqcoe6G060800, Aqcoe5G027700, Aqcoe5G477300, Aqcoe5G003700, Aqcoe2G017100, Aqcoe1G205400, Aqcoe2G255600, Aqcoe1G429500, Aqcoe5G083000, Aqcoe7G369500, Aqcoe7G093900,
Aqcoe7G430500, Aqcoe7G018100, Aqcoe1G313100, Aqcoe4G175300, Aqcoe1G329000, Aqcoe3G380000, Aqcoe4G256500, Aqcoe1G473300, Aqcoe5G281600, Aqcoe1G371800, Aqcoe7G121100, Aqcoe5G406800, Aqcoe4G198800, Aqcoe1G320500, Aqcoe7G107100, Aqcoe7G282200, Aqcoe6G194700, Aqcoe3G376500, Aqcoe4G181400, Aqcoe1G337700, Aqcoe7G074800, Aqcoe5G135400, Aqcoe0041s0004, Aqcoe3G072000, Aqcoe7G336300,
Aqcoe1G138400, Aqcoe5G365500, Aqcoe1G250600, Aqcoe7G409400, Aqcoe1G224300, Aqcoe5G445000, Aqcoe5G088000, Aqcoe3G179900, Aqcoe2G185000, Aqcoe1G499400, Aqcoe2G131900, Aqcoe4G014000, Aqcoe5G340400, Aqcoe7G106600, Aqcoe5G269800, Aqcoe5G158500, Aqcoe5G352100, Aqcoe3G024300, Aqcoe6G296600, Aqcoe1G002400, Aqcoe1G346900, Aqcoe4G275200, Aqcoe3G110800, Aqcoe6G029600, Aqcoe3G108600,
Aqcoe4G310600, Aqcoe1G280400, Aqcoe1G172400, Aqcoe2G012000, Aqcoe6G061600, Aqcoe7G107000, Aqcoe1G350800, Aqcoe4G270000, Aqcoe1G025700, Aqcoe2G034400, Aqcoe7G222200, Aqcoe4G105300, Aqcoe5G069300, Aqcoe5G401200, Aqcoe2G393400, Aqcoe7G054200, Aqcoe5G268800, Aqcoe7G137700, Aqcoe2G422000, Aqcoe7G136200, Aqcoe6G200700, Aqcoe3G009600, Aqcoe5G105900, Aqcoe2G324100, Aqcoe7G233900,
Aqcoe6G122300, Aqcoe7G296400, Aqcoe5G210700, Aqcoe1G191800, Aqcoe1G435100, Aqcoe5G376200, Aqcoe6G111600, Aqcoe5G087900, Aqcoe7G084600, Aqcoe3G327500, Aqcoe5G036600, Aqcoe7G148500, Aqcoe3G027200, Aqcoe6G324100, Aqcoe2G221600, Aqcoe3G368200, Aqcoe6G055000, Aqcoe7G212100, Aqcoe7G101300, Aqcoe5G265900, Aqcoe5G103500, Aqcoe2G369500, Aqcoe4G183800, Aqcoe7G243400, Aqcoe5G084700,
Aqcoe4G128300, Aqcoe1G225600, Aqcoe4G280500, Aqcoe3G322000, Aqcoe2G224400, Aqcoe3G048600, Aqcoe5G044800, Aqcoe3G020600, Aqcoe5G207400, Aqcoe3G257600, Aqcoe1G410900, Aqcoe1G062300, Aqcoe4G148200, Aqcoe1G084100, Aqcoe5G009600, Aqcoe6G138800, Aqcoe2G274300, Aqcoe3G051200, Aqcoe1G145100, Aqcoe1G413300, Aqcoe2G431200, Aqcoe5G472600, Aqcoe0033s0001, Aqcoe6G284300, Aqcoe5G310200,
Aqcoe2G250100, Aqcoe1G342200, Aqcoe1G300500, Aqcoe1G428400, Aqcoe3G198400, Aqcoe4G245300, Aqcoe1G026200, Aqcoe3G181700, Aqcoe1G486000, Aqcoe1G215700, Aqcoe3G033200, Aqcoe7G211100, Aqcoe7G365900, Aqcoe5G463400, Aqcoe1G498200, Aqcoe1G058200, Aqcoe4G138200, Aqcoe5G365300, Aqcoe7G181700
